Organism: Oryza brachyantha
Source: MapMan bin assignment (PLAZA 5.0)

Genes assigned to this bin (2):
- LOC102702163 (probable bifunctional riboflavin biosynthesis protein RIBA 2, chloroplastic)
- OB08G25480

MapMan bin: Coenzyme metabolism > FMN/FAD biosynthesis > bifunctional GTP cyclohydrolase II (RibA) and DHBP synthase (RibB)
Identifier: 7.10.3
Parent bin: Coenzyme metabolism > FMN/FAD biosynthesis
